Organism: Mycoplasmopsis maculosa. Proteins placed by automatic annotation (unreviewed entries).

Member: phosphopentomutase (EC 5.4.2.7). Genes: deoB (NCTC10168_00075, A0A449B3L8)
  2-deoxy-alpha-D-ribose 1-phosphate = 2-deoxy-D-ribose 5-phosphate [RHEA:27658]
  alpha-D-ribose 1-phosphate = D-ribose 5-phosphate [RHEA:18793]

Pathway: 5-phospho-alpha-D-ribose 1-diphosphate biosynthesis (metabolic intermediate biosynthesis) in Mycoplasmopsis maculosa.
